XMP biosynthesis via de novo pathway in Iodobacter fluviatilis

Class: Purine metabolism. Proteins placed by automatic annotation (unreviewed entries).

Sub-pathway: XMP from IMP
Step 1 of 1: IMP dehydrogenase (EC 1.1.1.205). Genes: guaB (C1H71_18090, A0A7G3GD61)
  IMP + NAD(+) + H2O = XMP + NADH + H(+) [RHEA:11708]
